A KEGG organism pathway
Organism: Mycolicibacterium aurum (Prokaryotes > Bacteria > Actinomycetota > Mycolicibacterium)
Projected from a reference pathway through KEGG orthologs, so not all of it need apply to this organism.

## Reaction sequence 1 (genes listed for only part of it)
(1) Toluene => Benzyl alcohol. Reaction R02550. No gene is listed for this step.
(2) Benzyl alcohol => Benzaldehyde. Benzyl alcohol + NAD+ <=> Benzaldehyde + NADH + H+ (R01763, EC 1.1.1.90). Catalysed by aryl-alcohol dehydrogenase: xylB_1 (NCTC10437_00117).
(3) Benzaldehyde => Benzoate. Benzaldehyde + NAD+ + H2O <=> Benzoate + NADH + H+ (R01419, EC 1.2.1.28). Catalysed by benzaldehyde dehydrogenase (NAD): gabD_2 (NCTC10437_01530).

## Further reactions
- 3-Hydroxybenzaldehyde => 3-Hydroxybenzoate. 3-Hydroxybenzaldehyde + NAD+ + H2O <=> 3-Hydroxybenzoate + NADH + H+ (R07667, EC 1.2.1.28). Catalysed by benzaldehyde dehydrogenase (NAD): gabD_2.
- 4-Hydroxybenzaldehyde => 4-Hydroxybenzoate. 4-Hydroxybenzaldehyde + NAD+ + H2O <=> 4-Hydroxybenzoate + NADH + H+ (R01293, EC 1.2.1.28). Catalysed by benzaldehyde dehydrogenase (NAD): gabD_2.
- 3-Chloro-2-methyldienelactone => 3-Chloro-2-methylmaleylacetate. 3-Chloro-2-methyldienelactone + H2O <=> 3-Chloro-2-methylmaleylacetate (R09220, EC 3.1.1.45). Catalysed by carboxymethylenebutenolidase: NCTC10437_01115, clcD (NCTC10437_02219), NCTC10437_02928.
- 2-Chloro-5-methyl-cis-dienelactone => 2-Chloro-5-methylmaleylacetate. 2-Chloro-5-methyl-cis-dienelactone + H2O <=> 2-Chloro-5-methylmaleylacetate (R09222, EC 3.1.1.45). Catalysed by carboxymethylenebutenolidase: NCTC10437_01115, clcD, NCTC10437_02928.
- 2-Chloro-5-methylmaleylacetate => 5-Methylmaleylacetate. 2-Chloro-5-methylmaleylacetate + NADH + H+ <=> 5-Methylmaleylacetate + NAD+ + Hydrochloric acid (R09223, EC 1.3.1.32). Catalysed by maleylacetate reductase: tfdF (NCTC10437_01562).
- 5-Methylmaleylacetate => 2-Methyl-3-oxoadipate. 5-Methylmaleylacetate + NADH + H+ <=> 2-Methyl-3-oxoadipate + NAD+ (R09224, EC 1.3.1.32). Catalysed by maleylacetate reductase: tfdF.

The pathway described above: Toluene degradation - Mycolicibacterium aurum
KEGG pathway mauu00623
Class: Metabolism > Xenobiotics biodegradation and metabolism
